Drug metabolism - cytochrome P450 in Drosophila grimshawi
Subsystem of Path2Models BMID000000141261, a genome-scale metabolic model of Drosophila grimshawi. It holds 10 reactions and 44 genes.
The model assigns no subsystems; reactions are grouped by the KEGG pathway of their KEGG reaction, so a group may be only a fragment of its pathway. Arrows are two-way because the pipeline did not curate directions.

reaction | equation | compartment | EC | gene rule | PMID
MNXR45996_i: 4-glutathionyl cyclophosphamide hydrolase | H2O + 4-Glutathionyl cyclophosphamide ⇌ Aldophosphamide + glutathione | intracellular | 2.5.1.18 | Mgstl or GstT4 or LOC6567815 or LOC6567814 or LOC6566432 or LOC6558466 or LOC6558301 or LOC6567817 or GstT3 or gfzf or GstE11 or Dgri_GH20186 or GstE10 or GstE13 or GstD11 or GstE12 or GstE14 or LOC6559131 or LOC6559132 or LOC6560173 or GstT1 or LOC6565905 | -
MNXR17974_i: alcophosphamide:NAD+ oxidoreductase | H(+) + NADH(2-) + Aldophosphamide ⇌ Alcophosphamide + NAD(+) | intracellular | 1.1.1.1 | LOC6567072 or Fdh | -
MNXR17999_i: 2-phenyl-1,3-propanediol monocarbamate:NAD+ oxidoreductase | H(+) + NADH(2-) + 3-Carbamoyl-2-phenylpropionaldehyde ⇌ 2-Phenyl-1,3-propanediol monocarbamate + NAD(+) | intracellular | 1.1.1.1 | LOC6567072 or Fdh | -
MNXR18003_i: 4-hydroxy-5-phenyltetrahydro-1,3-oxazin-2-one:NAD+ oxidoreductase | H(+) + NADH(2-) + 5-Phenyl-1,3-oxazinane-2,4-dione ⇌ 4-Hydroxy-5-phenyltetrahydro-1,3-oxazin-2-one + NAD(+) | intracellular | 1.1.1.1 | LOC6567072 or Fdh | -
MNXR60718_i: R08261 | H(+) + Codeine-6-glucuronide + UDP ⇌ codeine(1+) + UDP-alpha-D-glucuronate(3-) | intracellular | 2.4.1.17 | Ugt307A1 or LOC6561445 or Ugt37B1 or Ugt301D1 or Ugt37C2 or Ugt37E1 or Ugt37D1 or Ugt316A1 or Ugt35C1 or Ugt303A1 or Ugt49B2 or Ugt304A1 or Ugt35A1 or LOC6564336 or Ugt49C1 or LOC6559522 or LOC6559521 or Ugt317A1 or Dgri_GH20997 | -
MNXR58377_i: R08262 | H(+) + UDP + Morphine-3-glucuronide ⇌ morphine(1+) + UDP-alpha-D-glucuronate(3-) | intracellular | 2.4.1.17 | Ugt307A1 or LOC6561445 or Ugt37B1 or Ugt301D1 or Ugt37C2 or Ugt37E1 or Ugt37D1 or Ugt316A1 or Ugt35C1 or Ugt303A1 or Ugt49B2 or Ugt304A1 or Ugt35A1 or LOC6564336 or Ugt49C1 or LOC6559522 or LOC6559521 or Ugt317A1 or Dgri_GH20997 | -
MNXR58779_i: R08263 | H(+) + UDP + Morphine-6-glucuronide ⇌ morphine(1+) + UDP-alpha-D-glucuronate(3-) | intracellular | 2.4.1.17 | Ugt307A1 or LOC6561445 or Ugt37B1 or Ugt301D1 or Ugt37C2 or Ugt37E1 or Ugt37D1 or Ugt316A1 or Ugt35C1 or Ugt303A1 or Ugt49B2 or Ugt304A1 or Ugt35A1 or LOC6564336 or Ugt49C1 or LOC6559522 or LOC6559521 or Ugt317A1 or Dgri_GH20997 | -
MNXR46131_i: Citalopram:oxygen oxidoreductase(deaminating)(flavin-containing) | H2O + dioxygen + Citalopram ⇌ hydrogen peroxide + Citalopram aldehyde + dimethylaminium | intracellular | 1.4.3.4 | shps | -
MNXR46132_i: Demethylcitalopram:oxygen oxidoreductase(deaminating)(flavin-containing) | H2O + dioxygen + Demethylcitalopram ⇌ hydrogen peroxide + methylammonium + Citalopram aldehyde | intracellular | 1.4.3.4 | shps | -
MNXR60745_i: didemethylcitalopram:oxygen oxidoreductase(deaminating)(flavin-containing) | H2O + dioxygen + Didemethylcitalopram ⇌ NH4(+) + hydrogen peroxide + Citalopram aldehyde | intracellular | 1.4.3.4 | shps | -